TRNA-queuosine biosynthesis in Erysipelothrix rhusiopathiae ATCC 19414

Class: tRNA modification. Proteins placed by automatic annotation (unreviewed entries).

Member: tRNA-guanosine(34) preQ1 transglycosylase (EC 2.4.2.29). Genes: tgt (HMPREF0357_11632, E7FYA5)
  7-aminomethyl-7-carbaguanine + guanosine(34) in tRNA = 7-aminomethyl-7-carbaguanosine(34) in tRNA + guanine [RHEA:24104]
Member: S-adenosylmethionine:tRNA ribosyltransferase-isomerase (EC 2.4.99.17). Genes: queA (HMPREF0357_11631, E7FYA4)
  7-aminomethyl-7-carbaguanosine(34) in tRNA + S-adenosyl-L-methionine = epoxyqueuosine(34) in tRNA + adenine + L-methionine + 2 H(+) [RHEA:32155]
